Gut microbiome atlas model msp_0511: Reactions with no subsystem (part 2 of 3)
Organism: unclassified Muribaculaceae (metagenomic species pangenome msp_0511)
475 reactions.

- H2O + phosphatidylethanolamine dioctadec-11-enoyl -> H+ + octadecenoate + 2-Acyl-sn-glycero-3-phosphoethanolamine octadec-11-enoyl in the cytosol. Phospholipase A1 (phosphatidylethanolamine, n-C18:1) (periplasm) (EC 3.1.1.32), no gene assigned.
- H2O + 2-Acyl-sn-glycero-3-phosphoethanolamine octadec-11-enoyl -> H+ + Glycerophosphoethanolamine + octadecenoate in the cytosol. Lysophospholipase L2 (2-acylglycerophosphoethanolamine, n-C18:1) (EC 3.1.1.5), no gene assigned.
- H2O + phosphatidylethanolamine dioctadec-11-enoyl -> H+ + L-2-Lysophosphatidylethanolamine + octadecenoate in the cytosol. Phospholipase A2 (phosphatidylethanolamine, n-C18:1) (periplasm) (EC 3.1.1.4), no gene assigned.
- H2O + 1,2-dioctadec-11-enoyl-sn-glycerol 3-phosphate -> H+ + octadecenoate + 2-octadec-11-enoyl-sn-glycerol 3-phosphate in the cytosol. Phospholipase A1 (phosphatidate, n-C18:1) (periplasm) (EC 3.1.1.32), no gene assigned.
- H2O + 2-octadec-11-enoyl-sn-glycerol 3-phosphate -> H+ + Glycerol-3-phosphate + octadecenoate in the cytosol. Lysophospholipase L2 (2-acylglycerophosphotidate, n-C18:1) (EC 3.1.1.5), no gene assigned.
- H2O + 1,2-dioctadec-11-enoyl-sn-glycerol 3-phosphate -> H+ + octadecenoate + 1-octadec-11-enoyl-sn-glycerol 3-phosphate in the cytosol. Phospholipase A2 (phosphatidate, n-C18:1) (periplasm) (EC 3.1.1.4), no gene assigned.
- CTP + 1,2-ditetradec-7-enoyl-sn-glycerol 3-phosphate <-> PPi + CDP-1,2-ditetradec-7-enoylglycerol in the cytosol. CDP-diacylglycerol synthetase (n-C14:1) (EC 2.7.7.41), no gene assigned.
- L-Serine + CDP-1,2-ditetradec-7-enoylglycerol -> CMP + H+ + phosphatidylserine ditetradec-7-enoyl in the cytosol. Phosphatidylserine syntase (n-C14:1) (EC 2.7.8.8), no gene assigned.
- 2 H+ + phosphatidylserine ditetradec-7-enoyl <-> CO2 + phosphatidylethanolamine ditetradec-7-enoyl in the cytosol. Phosphatidylserine decarboxylase (n-C14:1) (EC 4.1.1.65), no gene assigned.
- H2O + phosphatidylethanolamine ditetradec-7-enoyl -> H+ + tetradecenoate + 2-Acyl-sn-glycero-3-phosphoethanolamine tetradec-7-enoyl in the cytosol. Phospholipase A1 (phosphatidylethanolamine, n-C14:1) (periplasm) (EC 3.1.1.32), no gene assigned.
- H2O + 2-Acyl-sn-glycero-3-phosphoethanolamine tetradec-7-enoyl -> H+ + Glycerophosphoethanolamine + tetradecenoate in the cytosol. Lysophospholipase L2 (2-acylglycerophosphoethanolamine, n-C14:1) (EC 3.1.1.5), no gene assigned.
- H2O + phosphatidylethanolamine ditetradec-7-enoyl -> H+ + tetradecenoate + 1-Acyl-sn-glycero-3-phosphoethanolamine tetradec-7-enoyl in the cytosol. Phospholipase A2 (phosphatidylethanolamine, n-C14:1) (periplasm) (EC 3.1.1.4), no gene assigned.
- H2O + 1-Acyl-sn-glycero-3-phosphoethanolamine tetradec-7-enoyl -> H+ + Glycerophosphoethanolamine + tetradecenoate in the cytosol. Lysophospholipase L1 (2-acylglycerophosphoethanolamine, n-C14:1) (periplasm) (EC 3.1.1.5), no gene assigned.
- H2O + 1,2-ditetradec-7-enoyl-sn-glycerol 3-phosphate -> H+ + tetradecenoate + 2-tetradec-7-enoyl-sn-glycerol 3-phosphate in the cytosol. Phospholipase A1 (phosphatidate, n-C14:1) (periplasm) (EC 3.1.1.32), no gene assigned.
- H2O + 2-tetradec-7-enoyl-sn-glycerol 3-phosphate -> H+ + Glycerol-3-phosphate + tetradecenoate in the cytosol. Lysophospholipase L2 (2-acylglycerophosphotidate, n-C14:1) (EC 3.1.1.5), no gene assigned.
- H2O + 1,2-ditetradec-7-enoyl-sn-glycerol 3-phosphate -> H+ + tetradecenoate + 1-tetradec-7-enoyl-sn-glycerol 3-phosphate in the cytosol. Phospholipase A2 (phosphatidate, n-C14:1) (periplasm) (EC 3.1.1.4), no gene assigned.
- Dodecanoyl-ACP + 1-dodecanoyl-sn-glycerol 3-phosphate -> ACP + 1,2-didodecanoyl-sn-glycerol 3-phosphate in the cytosol. 1-tetradecanoyl-sn-glycerol 3-phosphate O-acyltransferase (n-C12:0) (EC 2.3.1.51), no gene assigned.
- CTP + 1,2-didodecanoyl-sn-glycerol 3-phosphate <-> PPi + CDP-1,2-didodecanoylglycerol in the cytosol. CDP-diacylglycerol synthetase (n-C12:0) (EC 2.7.7.41), no gene assigned.
- L-Serine + CDP-1,2-didodecanoylglycerol -> CMP + H+ + phosphatidylserine didodecanoyl in the cytosol. Phosphatidylserine syntase (n-C12:0) (EC 2.7.8.8), no gene assigned.
- 2 H+ + phosphatidylserine didodecanoyl <-> CO2 + phosphatidylethanolamine didodecanoyl in the cytosol. Phosphatidylserine decarboxylase (n-C12:0) (EC 4.1.1.65), no gene assigned.
- H2O + phosphatidylethanolamine didodecanoyl -> H+ + ddca + 2-Acyl-sn-glycero-3-phosphoethanolamine dodecanoyl in the cytosol. Phospholipase A1 (phosphatidylethanolamine, n-C12:0) (periplasm) (EC 3.1.1.32), no gene assigned.
- ATP + CoA + H+ + ddca -> PPi + AMP + Lauroyl-CoA in the cytosol. fatty-acid-CoA ligase (dodecanoate transport via vectoral Co-A coupling) (EC 6.2.1.3), no gene assigned.
- H2O + 2-Acyl-sn-glycero-3-phosphoethanolamine dodecanoyl -> H+ + Glycerophosphoethanolamine + ddca in the cytosol. Lysophospholipase L2 (2-acylglycerophosphoethanolamine, n-C12:0) (EC 3.1.1.5), no gene assigned.
- H2O + phosphatidylethanolamine didodecanoyl -> H+ + ddca + 1-Acyl-sn-glycero-3-phosphoethanolamine dodecanoyl in the cytosol. Phospholipase A2 (phosphatidylethanolamine, n-C12:0) (periplasm) (EC 3.1.1.4), no gene assigned.
- H2O + 1-Acyl-sn-glycero-3-phosphoethanolamine dodecanoyl -> H+ + Glycerophosphoethanolamine + ddca in the cytosol. Lysophospholipase L1 (2-acylglycerophosphoethanolamine, n-C12:0) (periplasm) (EC 3.1.1.5), no gene assigned.
- H2O + 1,2-didodecanoyl-sn-glycerol 3-phosphate -> H+ + ddca + 2-dodecanoyl-sn-glycerol 3-phosphate in the cytosol. Phospholipase A1 (phosphatidate, n-C12:0) (periplasm) (EC 3.1.1.32), no gene assigned.
- H2O + 2-dodecanoyl-sn-glycerol 3-phosphate -> H+ + Glycerol-3-phosphate + ddca in the cytosol. Lysophospholipase L2 (2-acylglycerophosphotidate, n-C12:0) (EC 3.1.1.5), no gene assigned.
- H2O + 1,2-didodecanoyl-sn-glycerol 3-phosphate -> H+ + ddca + 1-dodecanoyl-sn-glycerol 3-phosphate in the cytosol. Phospholipase A2 (phosphatidate, n-C12:0) (periplasm) (EC 3.1.1.4), no gene assigned.
- H2O + 1-dodecanoyl-sn-glycerol 3-phosphate -> H+ + Glycerol-3-phosphate + ddca in the cytosol. Lysophospholipase L1 (2-acylglycerophosphotidate, n-C12:0) (periplasm) (EC 3.1.1.5), no gene assigned.
- H2O + Glycerone-phosphate -> Phosphate + H+ + Glycerone in the cytosol. Glycerone phosphate phosphohydrolase (alkaline optimum) (EC 3.1.3.1), no gene assigned.
- 2 S + Dethiobiotin -> BIOT + H2S in the cytosol. Dethiobiotin:sulfur sulfurtransferase (EC 2.8.1.6), no gene assigned.
- ATP + H+ + BIOT + Apo-[acetyl-CoA carboxylase] -> PPi + AMP + Holo-[acetyl-CoA carboxylase] in the cytosol. Biotin:apo-[acetyl-CoA:carbondioxide ligase (ADP-forming)] ligase (EC 6.3.4.15), no gene assigned.
- 2 S-Adenosyl-L-methionine + 2 H2S + Protein N6-(octanoyl)lysine -> 2 L-Methionine + 2 5'-Deoxyadenosine + Protein N6-(lipoyl)lysine in the cytosol. protein N6-(octanoyl)lysine:sulfur sulfurtransferase (EC 2.8.1.8), no gene assigned.
- S-Adenosyl-L-methionine + Dihydroflavodoxin + [Formate C-acetyltransferase]-glycine <-> L-Methionine + 5'-Deoxyadenosine + Flavodoxin semiquinone + [Formate C-acetyltransferase]-glycin-2-yl radical in the cytosol. Formate acetyltransferase-glycine (EC 1.97.1.4), no gene assigned.
- H2O + L-Methionine + trdox <-> trdrd + L-Methionine (S)-S-oxide in the cytosol. L-methionine:thioredoxin-disulfide S-oxidoreductase (EC 1.8.4.11, 1.8.4.13), no gene assigned.
- H2S2O3 + O-Acetyl-L-serine + trdrd -> Acetate + Sulfite + L-Cysteine + trdox in the cytosol. cysteine synthase (Thiosulfate) (EC 4.2.99.8, 2.5.1.47, 2.5.1.49), no gene assigned.
- CTP + L-Cysteine + 4-phosphopantothenate -> Phosphate + H+ + CDP + (R)-4'-Phosphopantothenoyl-L-cysteine in the cytosol. phosphopantothenate-cysteine ligase (EC 6.3.2.5), no gene assigned.
- H2O + trdox + Peptide-L-methionine <-> trdrd + Peptide-L-methionine (S)-S-oxide in the cytosol. peptide-L-methionine:thioredoxin-disulfide S-oxidoreductase (EC 1.8.4.11), no gene assigned.
- trdrd + Ribonucleoside diphosphate -> H2O + 2'-Deoxyribonucleoside diphosphate + trdox in the cytosol. 2'-Deoxyribonucleoside diphosphate:oxidized-thioredoxin (EC 1.17.4.1), no gene assigned.
- H2O + trdox + Peptide-L-methionine <-> trdrd + Peptide-L-methionine (R)-S-oxide in the cytosol. peptide-methionine:thioredoxin-disulfide S-oxidoreductase (EC 1.8.4.12), no gene assigned.
- Ribonucleoside triphosphate + trdrd -> H2O + 2'-Deoxyribonucleoside triphosphate + trdox in the cytosol. 2'-Deoxyribonucleoside triphosphate:oxydized-thioredoxin (EC 1.17.4.2), no gene assigned.
- H2O + sn-glycero-3-Phospho-1-inositol -> Glycerol-3-phosphate + L-Inositol in the cytosol. sn-Glycero-3-phospho-1-inositol glycerophosphohydrolase (EC 3.1.4.44, 3.1.4.46), no gene assigned.
- H2O + S-Ribosylhomocysteine -> D-Ribose + Homocysteine in the cytosol. S-(5-deoxy-D-ribos-5-yl)-L-homocysteine homocysteine-lyase (EC 4.4.1.21), no gene assigned.
- H2O + Lactose-6-phosphate -> Phosphate + H+ + LACT in the cytosol. Lactose 6-phosphate galactohydrolase (EC 3.2.1.23), no gene assigned.
- H2O + LACT -> D-Glucose + Galactose in the cytosol. Lactose galactohydrolase (EC 3.2.1.108, 3.2.1.23), no gene assigned.
- Maltose + Maltohexaose <-> D-Glucose + Maltoheptaose in the cytosol. Amylomaltase (maltohexaose) (EC 2.4.1.25), no gene assigned.
- ATP + D-Glucose -> ADP + beta-D-Glucose 6-phosphate in the cytosol. Glucokinase (EC 2.7.1.2), no gene assigned.
- H2O + alpha-Methyl-D-glucoside <-> D-Glucose + Methanol in the cytosol. beta-glucosidase (methyl-alpha-D-glucoside) (EC 3.2.1.21), no gene assigned.
- H2O + beta-Methylglucoside <-> D-Glucose + Methanol in the cytosol. beta-glucosidase (EC 3.2.1.21), no gene assigned.
- beta D-Galactose <-> Galactose in the cytosol. aldose-1-epimerase (EC 5.1.3.3), no gene assigned.
- H2O + Brachiose -> 2 D-Glucose in the cytosol. Isomaltose 6-alpha-D-glucanohydrolase (EC 3.2.1.10), no gene assigned.
- CTP + Sedoheptulose7-phosphate -> CDP + Sedoheptulose 1,7-bisphosphate in the cytosol. CTP:Sedoheptulose 7-phosphate 1-phosphotransferase (EC 2.7.1.11), no gene assigned.
- UTP + Sedoheptulose7-phosphate -> UDP + Sedoheptulose 1,7-bisphosphate in the cytosol. UTP:Sedoheptulose 7-phosphate 1-phosphotransferase (EC 2.7.1.11), no gene assigned.
- ITP + Sedoheptulose7-phosphate -> IDP + Sedoheptulose 1,7-bisphosphate in the cytosol. ITP:Sedoheptulose 7-phosphate 1-phosphotransferase (EC 2.7.1.11), no gene assigned.
- H2O + Pyrimidine 5'-nucleotide -> 3 H+ + ribose-5-phosphate + Pyrimidine in the cytosol. Pyrimidine-5'-nucleotide phosphoribo(deoxyribo)hydrolase (EC 3.2.2.10), no gene assigned.
- Phosphate + H+ + Nebularine <-> Purine + Ribose 1-phosphate in the cytosol. Purine nucleoside:orthophosphate ribosyltransferase (EC 2.4.2.1), no gene assigned.
- NADPH + H+ + 5-Dehydroshikimate -> NADP + Shikimate in the cytosol. Shikimate:NADP+ 5-oxidoreductase (EC 1.1.1.25), no gene assigned.
- H2O + D-O-Phosphoserine -> Phosphate + H+ + D-Serine in the cytosol. D-O-Phosphoserine phosphohydrolase (EC 3.1.3.3), no gene assigned.
- H2O + NAD + 2-Propyn-1-al -> NADH + 2 H+ + Propynoate in the cytosol. 2-Propyn-1-al:NAD+ oxidoreductase (EC 1.2.1.3), no gene assigned.
- dTDPglucose <-> dTDP-galactose in the cytosol. dTDPglucose 4-epimerase (EC 5.1.3.2), no gene assigned.
- H2O + 3'-Ribonucleotide -> Phosphate + H+ + Ribonucleoside in the cytosol. 3'-Ribonucleotide phosphohydrolase (EC 3.1.3.6), no gene assigned.
- H2O + 2',3'-Cyclic nucleotide -> Nucleoside 3'-phosphate in the cytosol. Nucleoside-2',3'-cyclic-phosphate 3'-nucleotidohydrolase (EC 3.1.4.16), no gene assigned.
- 4 NADPH + 2 H+ + Selenite -> 3 H2O + 4 NADP + Selenide in the cytosol. Hydrogen selenide:NADP+ oxidoreductase (EC 1.8.1.2), no gene assigned.
- H2O + Galactosylglycerol -> Glycerol + Galactose in the cytosol. Galactosylglycerol galactohydrolase (EC 3.2.1.23), no gene assigned.
- NAD + (S,S)-2,3-Butanediol <-> NADH + H+ + (S)-Acetoin in the cytosol. (S,S)-Butane-2,3-diol:NAD+ oxidoreductase (EC 1.1.1.76), no gene assigned.
- H+ + L-Glutaminyl-peptide -> NH3 + 5-Oxoprolyl-peptide in the cytosol. L-Glutaminyl-peptide gamma-gluramyltransferase (cyclizing) (EC 2.3.2.5), no gene assigned.
- H2O + N-Acetylmuramoyl-Ala <-> L-Alanine + N-Acetyl-D-muramoate in the cytosol. N-Acetylmuramoyl-Ala amidohydrolase (EC 3.5.1.28), no gene assigned.
- H2O + N-Acetylmuramoyl-Ala <-> L-Alanine + N-Acetylmuramate in the cytosol. N-Acetylmuramoyl-Ala amidohydrolase (EC 3.5.1.28), no gene assigned.
- Succinylbenzoyl-CoA -> CoA + 1-4-Dihydroxy-2-naphthoate in the cytosol. O-Succinylbenzoyl-CoA 1,4-dihydroxy-2-naphthoate-lyase (EC 4.1.3.36), no gene assigned.
- H2O + Globoside -> N-Acetyl-D-chondrosamine + Trihexosylceramide in the cytosol. Trihexosylceramide N-acetylhexosaminohydrolase (EC 3.2.1.52), no gene assigned.
- NADP + Phosphate + L-Glutamate1-semialdehyde <-> NADPH + L-Glutamyl 1-phosphate in the cytosol. (S)-4-Amino-5-oxopentanoate:NADP+ 5-oxidoreductase (EC 1.2.1.41), no gene assigned.
- H2O + Glycoprotein N-acetyl-D-glucosaminyl-phospho-D-mannose -> N-Acetyl-D-glucosamine + Glycoprotein phospho-D-mannose in the cytosol. Glycoprotein-N-acetyl-D-glucosaminyl-phospho-D-mannose (EC 3.1.4.45), no gene assigned.
- Phosphate + H+ + Lacto-N-biose <-> N-Acetyl-D-glucosamine + D-Galactose 1-phosphate in the cytosol. beta-D-Galactopyranosyl-(13)-N-acetyl-D-hexosamine:phosphate (EC 2.4.1.211), no gene assigned.
- ATP + N-Acetyl-D-glucosamine <-> ADP + N-Acetyl-D-glucosamine1-phosphate in the cytosol. ATP:N-acetyl-D-glucosamine 1-phosphotransferase (EC 2.7.1.162), no gene assigned.
- H2O + N-Acetyl-D-glucosamine1-phosphate -> Phosphate + H+ + N-Acetyl-D-glucosamine in the cytosol. N-acetyl-D-glucosamine 1-phosphatase (periplasm) (EC 3.1.3.10), no gene assigned.
- UTP + N-Acetyl-D-glucosamine1-phosphate <-> PPi + UDP-N-acetyl-D-galactosamine in the cytosol. UDP-N-acetylglucosamine diphosphorylase (EC 2.7.7.23), no gene assigned.
- H2O + UDP-N-acetyl-D-galactosamine -> UMP + N-Acetyl-D-galactosamine 1-phosphate in the cytosol. UDP-N-acetyl-D-galactosamine pyrophosphohydrolase (periplasm) (EC 3.6.1.45), no gene assigned.
- Undecaprenylphosphate + UDP-N-acetylmuramoyl-L-alanyl-D-glutamyl-L-lysyl-D-alanyl-D-alanine <-> UMP + N-acetylmuramoyl-L-alanyl-D-glutamyl-L-lysyl-D-alanyl-D-alanine-diphosphoundecaprenol in the cytosol. UDPMurAc(oyl-L-Ala-D-gamma-Glu-L-Lys-D-Ala-D-Ala):undecaprenyl- (EC 2.7.8.13), no gene assigned.
- UDP-N-acetylglucosamine + N-acetylmuramoyl-L-alanyl-D-glutamyl-L-lysyl-D-alanyl-D-alanine-diphosphoundecaprenol <-> UDP + Undecaprenyl-diphospho-N-acetylmuramoyl-(N-acetylglucosamine)-L-alanyl-D-glutamyl-L-lysyl-D-alanyl-D-alanine in the cytosol. UDP-N-acetylglucosamine-N-acetylmuramyl-(pentapeptide)pyrophosphoryl-undecaprenol N-acetylglucosamine transferase (EC 2.4.1.227), no gene assigned.
- ATP + NH3 + Undecaprenyl-diphospho-N-acetylmuramoyl-(N-acetylglucosamine)-L-alanyl-D-glutamyl-L-lysyl-D-alanyl-D-alanine -> ADP + Phosphate + H+ + Undecaprenyl-diphospho-N-acetylmuramoyl-(N-acetylglucosamine)-L-alanyl-D-glutaminyl-L-lysyl-D-alanyl-D-alanine in the cytosol. Undecaprenyl-diphospho-N-acetylmuramoyl-(N-acetylglucosamine)- (EC 6.3.1.2), no gene assigned.
- H2O + N-Acetyl-D-galactosamine 1-phosphate -> Phosphate + H+ + N-Acetyl-D-chondrosamine in the cytosol. N-acetyl-D-galactosamine 1-phosphatase (periplasm) (EC 3.1.3.10), no gene assigned.
- H2O + D-Galactose 1-phosphate -> Phosphate + H+ + Galactose in the cytosol. D-galactose 1-phosphatase (EC 3.1.3.10), no gene assigned.
- NAD + 3beta-Hydroxy-4beta-methyl-5alpha-cholest-7-ene-4alpha-carboxylate <-> NADH + CO2 + 4alpha-Methyl-5alpha-cholest-7-en-3-one in the cytosol. 3beta-hydroxy-4beta-methyl-5alpha-cholest-7-ene-4alpha- (EC 1.1.1.170), no gene assigned.
- NADP + 3beta-Hydroxy-4beta-methyl-5alpha-cholest-7-ene-4alpha-carboxylate <-> NADPH + CO2 + 4alpha-Methyl-5alpha-cholest-7-en-3-one in the cytosol. 3beta-hydroxy-4beta-methyl-5alpha-cholest-7-ene-4alpha- (EC 1.1.1.170), no gene assigned.
- UDP-galactose + N-Acetyllactosamine <-> UDP + alpha-D-Galactosyl-1,3-beta-D-galactosyl-1,4-N-acetyl-D-glucosamine in the cytosol. UDPgalactose:beta-D-galactosyl-1,4-N-acetyl-D-glucosamine (EC 2.4.1.87), no gene assigned.
- UDP-galactose + beta-D-Galactosyl-beta-1,4-N-acetyl-D-glucosaminylglycopeptide <-> UDP + alpha-D-Galactosyl-1,3-D-galactosylbeta-1,4-N-acetyglucosaminyl- glycopeptide in the cytosol. UDPgalactose:beta-D-galactosyl-beta-1,4-N-acetyl-D-glucosaminyl- (EC 2.4.1.87), no gene assigned.
- H2O + ATP + Selenomethionine <-> Phosphate + PPi + Se-Adenosylselenomethionine in the cytosol. ATP:L-methione S-adenosyltransferase (EC 2.5.1.6), no gene assigned.
- NADPH + H+ + GDP-4-oxo-L-rhamnose -> NADP + GDP-L-rhamnose in the cytosol. dTDP-6-deoxy-L-mannose:NADP+ 4-oxidoreductase (EC 1.1.1.133), no gene assigned.
- NAD + 5beta-Cholestane-3alpha,7alpha,26-triol <-> NADH + H+ + 3alpha,7alpha-Dihydroxy-5beta-cholestan-26-al in the cytosol. rxn03282 (EC 1.1.1.1), no gene assigned.
- H2O + NAD + 3alpha,7alpha-Dihydroxy-5beta-cholestan-26-al -> NADH + 2 H+ + 3alpha,7alpha-Dihydroxy-5beta-cholestanate in the cytosol. 3alpha,7alpha-Dihydroxy-5beta-cholestan-26-al:NAD+ oxidoreductase (EC 1.2.1.3), no gene assigned.
- 2 H2O + 4 H+ + Bilirubin-bisglucuronoside -> 2 Glucuronate + D-Urobilinogen in the cytosol. Bilirubin beta-diglucuronide glucuronosohydrolase (EC 3.2.1.31), no gene assigned.
- 2 H2O + 6 H+ + Bilirubin-bisglucuronoside + Donor <-> 2 Glucuronate + D-Urobilinogen + Oxidized donor in the cytosol. Bilirubin beta-diglucuronide glucuronosohydrolase (EC 1.-.-.-, 3.2.1.31), no gene assigned.
- ATP + NH3 + Undecaprenyl-diphospho-N-acetylmuramoyl--N-acetylglucosamine-L-ala-D-glu-meso-2-6-diaminopimeloyl-D-ala-D-ala -> ADP + Phosphate + H+ + Undecaprenyl-diphospho-N-acetylmuramoyl-(N-acetylglucosamine)-L-alanyl-D-glutaminyl-meso-2,6-diaminopimeloyl-D-alanyl-D-alanine in the cytosol. Undecaprenyl-diphospho-N-acetylmuramoyl-(N-acetylglucosamine)- (EC 6.3.1.2), no gene assigned.
- H2O + GA1 -> Galactose + GA2 in the cytosol. Gal-beta1->3GalNAc-beta1->4Gal-beta1->4Glc-beta1->1'Cer (EC 3.2.1.23), no gene assigned.
- H2O + GA2 -> N-Acetyl-D-chondrosamine + LacCer in the cytosol. beta-D-Galactosyl-1,4-beta-D-glucosylceramide (EC 3.2.1.52), no gene assigned.
- H2O + GQ1 -> Neu5Ac + GT1b in the cytosol. Acylneuraminyl hydrolase (EC 3.2.1.18), no gene assigned.
- H2O + GT1b -> Neu5Ac + GD1b in the cytosol. rxn03467 (EC 3.2.1.18), no gene assigned.
- trans-3-Chloro-2-propene-1-ol -> 2 H+ + 3-Chloroallyl aldehyde in the cytosol. rxn03548 (EC 1.1.1.1), no gene assigned.
- H2O + 3-Chloroallyl aldehyde -> 3 H+ + cis-3-Chloroacrylic acid in the cytosol. ADPglucose:sn-glycerol-3-phosphate 2-beta-D-glucosyltransferase (EC 1.2.1.3), no gene assigned.
- cis-3-Chloro-2-propene-1-ol -> 2 H+ + 3-Chloroallyl aldehyde in the cytosol. rxn03549 (EC 1.1.1.1), no gene assigned.
- NADPH + H+ + 2-Aminomalonate semialdehyde -> NADP + L-Serine in the cytosol. L-serine:NADP+ 3-oxidoreductase (EC 1.1.1.276), no gene assigned.
- L-Serine + CDP-diacylglycerol -> CMP + phosphatidylserine (Ecoli) in the cytosol. Phosphatidylserine syntase (Ecoli) (EC 2.7.8.8), no gene assigned.
- H+ + phosphatidylserine (Ecoli) -> CO2 + Phosphatidylethanolamine (Ecoli) in the cytosol. Phosphatidylserine decarboxylase (Ecoli) (EC 4.1.1.65), no gene assigned.
- dTDP-4-oxo-6-deoxy-D-glucose <-> dTDP-3-oxo-6-deoxy-D-glucose in the cytosol. rxn04286, no gene assigned.
- NADPH + H+ + GDP-4-keto-6-L-deoxygalactose -> NADP + GDP-L-fucose in the cytosol. rxn04866 (EC 1.1.1.271), no gene assigned.
- Isopentenyldiphosphate + all trans Decaprenyl diphosphate -> PPi + Bactoprenyl diphosphate in the cytosol. di-trans,poly-cis-decaprenyl-diphosphate:isopentenyl-diphosphate (EC 2.5.1.31), no gene assigned.
- Undecaprenyl-diphospho-N-acetylmuramoyl--N-acetylglucosamine-L-ala-D-glu-meso-2-6-diaminopimeloyl-D-ala-D-ala + two linked disacharide pentapeptide murein units (uncrosslinked, middle of chain) <-> Bactoprenyl diphosphate + three linked disacharide pentapeptide murein units (uncrosslinked, middle of chain) in the cytosol. murein polymerizing transglycosylase 2 (three linked units), no gene assigned.
- three linked disacharide pentapeptide murein units (uncrosslinked, middle of chain) <-> 2 D-Alanine + three disacharide linked murein units (pentapeptide crosslinked tetrapeptide (A2pm->D-ala) tetrapeptide corsslinked tetrapeptide (A2pm->D-ala)) (middle of chain) in the cytosol. murein crosslinking transpeptidase 1A:(A2pm->D-ala) (periplasm), no gene assigned.
- H2O + two disacharide linked murein units, pentapeptide crosslinked tetrapeptide (A2pm->D-ala) (middle of chain) <-> D-Alanine + two disacharide linked murein units, tetrapeptide corsslinked tetrapeptide (A2pm->D-ala) (middle of chain) in the cytosol. murein D,D-carboxypeptidase (murein5px4p) (periplasm) (EC 3.4.16.4), no gene assigned.
- H2O + three disacharide linked murein units (pentapeptide crosslinked tetrapeptide (A2pm->D-ala) tetrapeptide corsslinked tetrapeptide (A2pm->D-ala)) (middle of chain) <-> D-Alanine + three disacharide linked murein units (tetrapeptide crosslinked tetrapeptide (A2pm->D-ala) & tetrapeptide corsslinked tetrapeptide (A2pm->D-ala)) (middle of chain) in the cytosol. murein D,D-carboxypeptidase (murein5px4px4p) (periplasm) (EC 3.4.16.4), no gene assigned.
- H2O + two linked disacharide pentapeptide murein units (uncrosslinked, middle of chain) <-> D-Alanine + two linked disacharide pentapeptide and tetrapeptide murein units (uncrosslinked, middle of chain) in the cytosol. murein D,D-carboxypeptidase (murein5p5p) (periplasm) (EC 3.4.16.4), no gene assigned.
- H2O + two linked disacharide pentapeptide and tetrapeptide murein units (uncrosslinked, middle of chain) <-> D-Alanine + two linked disacharide tetrapeptide murein units (uncrosslinked, middle of chain) in the cytosol. murein D,D-carboxypeptidase (murein5p4p) (periplasm) (EC 3.4.16.4), no gene assigned.
- H2O + two linked disacharide pentapeptide and tripeptide murein units (uncrosslinked, middle of chain) <-> D-Alanine + two linked disacharide tetrapeptide and tripeptide murein units (uncrosslinked, middle of chain) in the cytosol. murein D,D-carboxypeptidase (murein5p3p) (periplasm) (EC 3.4.16.4), no gene assigned.
- H2O + two linked disacharide tetrapeptide murein units (uncrosslinked, middle of chain) <-> D-Alanine + two linked disacharide tetrapeptide and tripeptide murein units (uncrosslinked, middle of chain) in the cytosol. murein L,D-carboxypeptidase (murein4p4p) (periplasm) (EC 3.4.17.13), no gene assigned.
- H2O + two linked disacharide tetrapeptide and tripeptide murein units (uncrosslinked, middle of chain) <-> D-Alanine + two linked disacharide tripeptide murein units (uncrosslinked, middle of chain) in the cytosol. murein L,D-carboxypeptidase (murein4p3p) (periplasm) (EC 3.4.17.13), no gene assigned.
- H2O + two disacharide linked murein units, pentapeptide crosslinked tetrapeptide (A2pm->D-ala) (middle of chain) <-> two linked disacharide pentapeptide and tetrapeptide murein units (uncrosslinked, middle of chain) in the cytosol. murein D,D-endopeptidase (murein5px4p) (periplasm), no gene assigned.
- H2O + 5'-Ribonucleotide -> Phosphate + H+ + Ribonucleoside in the cytosol. 5'-ribonucleotide phosphohydrolase (EC 3.1.3.5), no gene assigned.
- ATP + CoA + H+ + fa1 -> PPi + AMP + fa1coa in the cytosol. FACOAL140(ISO) (EC 6.2.1.3), no gene assigned.
- ATP + CoA + H+ + fa4 -> PPi + AMP + fa4coa in the cytosol. FACOAL150(anteiso) (EC 6.2.1.3), no gene assigned.
- ATP + CoA + H+ + fa3 -> PPi + AMP + fa3coa in the cytosol. FACOAL150(ISO) (EC 6.2.1.3), no gene assigned.
- ATP + CoA + H+ + fa6 -> PPi + AMP + fa6coa in the cytosol. FACOAL160(ISO) (EC 6.2.1.3), no gene assigned.
- ATP + CoA + H+ + fa12 -> PPi + AMP + fa12coa in the cytosol. FACOAL170(anteiso) (EC 6.2.1.3), no gene assigned.
- ATP + CoA + H+ + fa11 -> PPi + AMP + fa11coa in the cytosol. FACOAL170(ISO) (EC 6.2.1.3), no gene assigned.
- H2O + Dinucleotide -> 2 Mononucleotide in the cytosol. Dinucleotide nucleotidohydrolase (EC 3.6.1.9), no gene assigned.
- H2O + NAD + RCHO -> NADH + Carboxylic acid + 2 H+ in the cytosol. Aldehyde:NAD+ oxidoreductase (EC 1.2.1.3), no gene assigned.
- H2O + 3-Acylpyruvate -> Pyruvate + Carboxylic acid + H+ in the cytosol. 3-Acylpyruvate acylhydrolase (EC 3.7.1.5), no gene assigned.
- NADH + H+ + Ketone -> NAD + Secondary alcohol in the cytosol. Secondary_alcohol:NAD+ oxidoreductase (EC 1.1.1.1), no gene assigned.
- H2O + Phosphate monoester -> Phosphate + Alcohol + H+ in the cytosol. Orthophosphoric-monoester phosphohydrolase (alkaline optimum) (EC 3.1.3.1, 3.1.3.2), no gene assigned.
- 2 S-Adenosyl-L-methionine + S + Dethiobiotin -> 2 L-Methionine + BIOT + 2 5'-Deoxyadenosine in the cytosol. Dethiobiotin:sulfur sulfurtransferase (EC 2.8.1.6), no gene assigned.
- 2 NADH + H+ + L-Histidine -> H2O + 2 NAD + L-Histidinal in the cytosol. L-Histidinal:NAD+ oxidoreductase (EC 1.1.1.23), no gene assigned.
- 2 H2O + Lecithin -> 2 Carboxylic acid + 2 H+ + Glycerophosphocholine in the cytosol. 2-Lysophosphatidylcholine acylhydrolase (EC 3.1.1.5), no gene assigned.
- H2O + Lecithin -> Carboxylic acid + H+ + 2-Lysolecithin in the cytosol. Phosphatidylcholine 2-acylhydrolase (EC 3.1.1.4), no gene assigned.
- H2O + Lecithin -> Carboxylic acid + H+ + 3-Lysolecithin in the cytosol. Phosphatidylcholine 1-acylhydrolase (EC 3.1.1.32), no gene assigned.
- H2O + 3-Lysolecithin -> Carboxylic acid + H+ + Glycerophosphocholine in the cytosol. 2-Acyl-sn-glycero-3-phosphocholine acylhydrolase (EC 3.1.1.5), no gene assigned.
- O2 + (S)-2-Hydroxyacid -> H2O2 + 2-Oxo acid in the cytosol. (S)-2-Hydroxy-acid:oxygen 2-oxidoreductase (EC 1.1.3.15), no gene assigned.
- NADH + NH3 + 2-Oxo acid -> H2O + NAD + alpha-Amino acid in the cytosol. rxn05778 (EC 1.4.1.1, 1.4.1.2, 1.4.1.3, 1.4.1.4, 1.4.1.5, 1.4.1.7, 1.4.1.8, 1.4.1.9, 1.4.1.10, 1.4.1.12, 1.4.1.15, 1.4.1.19, 1.4.1.20), no gene assigned.
- NADPH + NH3 + 2-Oxo acid -> H2O + NADP + alpha-Amino acid in the cytosol. rxn05779 (EC 1.4.1.1, 1.4.1.2, 1.4.1.3, 1.4.1.4, 1.4.1.5, 1.4.1.7, 1.4.1.8, 1.4.1.9, 1.4.1.10, 1.4.1.12, 1.4.1.15, 1.4.1.19, 1.4.1.20), no gene assigned.
- H2O + Triglyceride -> Carboxylic acid + H+ + 1,2-Diacyl-sn-glycerol in the cytosol. triacylglycerol acylhydrolase (EC 3.1.1.3, 3.1.1.34, 3.1.1.79), no gene assigned.
- H2O + 1,2-Diacyl-sn-glycerol -> Carboxylic acid + H+ + 2-Glyceride in the cytosol. 1,2-Diacyl-sn-glycerol acylhydrolase (EC 3.1.1.3), no gene assigned.
- NADH + H+ + trans-2,3-Dehydroacyl-[acyl-carrier protein] -> NAD + Acyl-[acyl-carrier protein] in the cytosol. acyl-[acyl-carrier-protein]:NAD+ oxidoreductase (EC 1.3.1.9), no gene assigned.
- NADH + H+ + Q -> NAD + QH2 in the cytosol. NADH:ubiquinone oxidoreductase (EC 1.6.5.3), no gene assigned.
- H2O + Protein tyrosine phosphate -> Phosphate + H+ + Protein tyrosine in the cytosol. Protein-tyrosine-phosphate phosphohydrolase (EC 3.1.3.48), no gene assigned.
- UDP-galactose + beta-D-Galactosyl-1,4-N-acetyl-D-glucosaminyl-R <-> UDP + alpha-D-Galactosyl-1,3-beta-D-galactosyl-1,4-N-acetyl-D- glucosaminyl-R in the cytosol. UDPgalactose:beta-D-galactosyl-1,4-N-acetyl-D-glucosaminide (EC 2.4.1.87), no gene assigned.
- S-Adenosyl-L-methionine + DNA adenine -> S-Adenosyl-homocysteine + H+ + DNA 6-methylaminopurine in the cytosol. rxn06285 (EC 2.1.1.72), no gene assigned.
- 2 S-Adenosyl-L-methionine + UroporphyrinogenIII <-> 2 S-Adenosyl-homocysteine + 4 H+ + Sirohydrochlorin in the cytosol. uroporphyrinogen methyltransferase (EC 2.1.1.107), no gene assigned.
- Fe2+ + Sirohydrochlorin <-> 2 H+ + Siroheme in the cytosol. sirohydrochlorin ferrochelatase, no gene assigned.
- S-Adenosyl-L-methionine + DNA cytosine -> S-Adenosyl-homocysteine + H+ + DNA N4-methylcytosine in the cytosol. S-Adenosyl-L-methionine:DNA-cytosine N-methyltransferase (EC 2.1.1.113), no gene assigned.
- tRNA uridine -> tRNA pseudouridine in the cytosol. tRNA-uridine uracilmutase (EC 5.4.99.12), no gene assigned.
- H2O + Plasmenylcholine -> H+ + 1-Alkenylglycerophosphocholine + Alkanate in the cytosol. Plasmenylcholine 2-acylhydrolase (EC 3.1.1.4), no gene assigned.
- H2O + 1-Alkenylglycerophosphocholine -> H+ + Glycerophosphocholine + Alkenate in the cytosol. 1-(1-Alkenyl)-sn-glycero-3-phosphocholine acylhydrolase (EC 3.1.1.5), no gene assigned.
- H2O + alpha-L-Fucoside -> Alcohol + L-Fucose in the cytosol. alpha-L-fucoside fucohydrolase (EC 3.2.1.51), no gene assigned.
- H2O + ADP-D-ribosyl-[dinitrogen reductase] <-> ADP-D-ribose + [Dinitrogen reductase] in the cytosol. ADP-D-ribosyl-[dinitrogen reductase] ADPribosylhydrolase (EC 3.2.2.24), no gene assigned.
- H2O + GM3 -> Neu5Ac + LacCer in the cytosol. rxn06394 (EC 3.2.1.18), no gene assigned.
- 3 NADP + 9 H+ + Selenite -> 3 H2O + 3 NADPH + Selenide in the cytosol. Hydrogen selenide:NADP+ oxidoreductase (EC 1.8.1.2), no gene assigned.
- Base Q + tRNA guanine -> H+ + Guanine + tRNA queuine in the cytosol. tRNA-guanine:queuine tRNA-ribosyltransferase (EC 2.4.2.29), no gene assigned.
- NAD + Protein dithiol -> NADH + H+ + Protein disulfide in the cytosol. NADH:protein-disulfide oxidoreductase (EC 1.8.1.8), no gene assigned.
- NADP + Protein dithiol <-> NADPH + H+ + Protein disulfide in the cytosol. NADPH:protein-disulfide oxidoreductase (EC 1.8.1.8), no gene assigned.
- UDP-glucose + (Glycerophosphate)n <-> UDP + alpha-D-Glucosylpoly(glycerol phosphate) in the cytosol. UDPglucose:poly(glycerol-phosphate) alpha-D-glucosyltransferase (EC 2.4.1.52), no gene assigned.
- H2O + S-(2-Hydroxyacyl)glutathione -> GSH + 2-Hydroxy carboxylate in the cytosol. S-(2-Hydroxyacyl)glutathione hydrolase (EC 3.1.2.6), no gene assigned.
- H2O + N-Substituted aminoacyl-tRNA -> H+ + tRNA + N-Substituted amino acid in the cytosol. Aminoacyl-tRNA aminoacylhydrolase (EC 3.1.1.29), no gene assigned.
- 3 NADPH + 3 O2 + 3 H+ + Methostenol -> 4 H2O + 3 NADP + CO2 + Lathosterol in the cytosol. rxn06655 (EC 1.1.1.170, 1.1.1.270, 1.14.13.72), no gene assigned.
- ATP + H2CO3 + Holo-[carboxylase] <-> ADP + Phosphate + H+ + Carboxybiotin-carboxyl-carrier protein in the cytosol. biotin-carboxyl-carrier-protein:carbon-dioxide ligase (ADP-forming) (EC 6.3.4.14), no gene assigned.
- H2O + GD1a -> Neu5Ac + GM1 in the cytosol. rxn06760 (EC 3.2.1.18), no gene assigned.
- H2O + GM1 -> Galactose + GM2 in the cytosol. D-Galactosyl-N-acetyl-D-galactosaminyl-(N-acetylneuraminyl)-D- (EC 3.2.1.23), no gene assigned.